Organism: Actinoplanes friuliensis DSM 7358, genome GCF_000494755.1 (Actinomycetota); 1 of 9 orthologous groups of one pathway present.

- LpxP, Palmitoleoyl-ACP: Kdo2-lipid-IV acyltransferase (COG1560; EC 2.3.1.242): AFR_RS31260 (WP_052359850.1, 280 aa)
  (9Z)-hexadecenoyl-[ACP] + alpha-Kdo-(2->4)-alpha-Kdo-(2->6)-lipid IVA (E. coli) = (9Z)-hexadecenoyl-(Kdo)2-lipid IVA (E. coli) + holo-[ACP]
Not found in this genome: LpxA (COG1043), LpxC (COG0774), LpxD (COG1044), LpxB (COG0763), LpxK (COG1663), KdsA (COG2877), KdsB (COG1212), KdtA (COG1519)

Pathway or system: Lipid A biosynthesis.
